MapMan bin: Photosynthesis > photophosphorylation > photosystem II > LHC-II complex > component LHCb5
Species: Vaccinium macrocarpon
Database: MapMan bin assignment (PLAZA 5.0)
Identifier: 1.1.1.1.3
Parent bin: Photosynthesis > photophosphorylation > photosystem II > LHC-II complex

Genes assigned to this bin (1):
- vmacro00909
